# External stimuli response > gravity

Organism: Chenopodium quinoa
Source: MapMan bin assignment (MapMan store resource 546)

External stimuli response > gravity > sensing and signalling (24):
aur62002355-ra aur62026565-ra aur62040238-ra aur62003422-ra aur62026740-ra aur62001451-ra aur62027115-ra aur62004009-ra aur62013542-ra aur62035698-ra aur62005649-ra aur62002841-ra aur62037306-ra aur62009914-ra aur62035412-ra aur62025169-ra aur62029419-ra aur62005880-ra aur62023830-ra aur62028901-ra aur62012891-ra aur62029008-ra aur62039419-ra aur62028277-ra

Identifier: 26.3
Parent bin: External stimuli response
Child terms with annotated genes: External stimuli response > gravity > sensing and signalling (24)
